# Pantothenate and CoA biosynthesis - Limosilactobacillus reuteri SD2112
KEGG pathway lru00770
Organism: Limosilactobacillus reuteri SD2112 (Prokaryotes > Bacteria > Bacilli > Limosilactobacillus)
Projected from a reference pathway through KEGG orthologs, so not all of it need apply to this organism.
Class: Metabolism > Metabolism of cofactors and vitamins

## Coenzyme A biosynthesis, pantothenate => CoA (module M00120, complete in this genome)
(1) Pantothenate => D-4'-Phosphopantothenate. ATP + Pantothenate <=> ADP + D-4'-Phosphopantothenate (R03018, EC 2.7.1.33). Catalysed by type I pantothenate kinase: coaA (HMPREF0538_20785).
(2) D-4'-Phosphopantothenate => (R)-4'-Phosphopantothenoyl-L-cysteine. CTP + D-4'-Phosphopantothenate + L-Cysteine <=> CMP + Diphosphate + (R)-4'-Phosphopantothenoyl-L-cysteine (R04231, EC 6.3.2.5). Catalysed by phosphopantothenoylcysteine decarboxylase / phosphopantothenate---cysteine ligase: coaBC (HMPREF0538_20179).
(3) (R)-4'-Phosphopantothenoyl-L-cysteine => Pantetheine 4'-phosphate. (R)-4'-Phosphopantothenoyl-L-cysteine <=> Pantetheine 4'-phosphate + CO2 (R03269, EC 4.1.1.36). Catalysed by phosphopantothenoylcysteine decarboxylase / phosphopantothenate---cysteine ligase: coaBC.
(4) Pantetheine 4'-phosphate <=> Dephospho-CoA. ATP + Pantetheine 4'-phosphate <=> Diphosphate + Dephospho-CoA (R03035, EC 2.7.7.3). Catalysed by pantetheine-phosphate adenylyltransferase: coaD (HMPREF0538_21888).
(5) Dephospho-CoA => CoA. ATP + Dephospho-CoA <=> ADP + CoA (R00130, EC 2.7.1.24). Catalysed by dephospho-CoA kinase: coaE (HMPREF0538_20259).

## Further reactions
- 2-Dehydropantoate <=> (R)-Pantoate. (R)-Pantoate + NADP+ <=> 2-Dehydropantoate + NADPH + H+ (R02472, EC 1.1.1.169). Catalysed by 2-dehydropantoate 2-reductase: HMPREF0538_21082, HMPREF0538_21452, HMPREF0538_21556.
- CoA + Apo-[acyl-carrier protein] => Acyl-carrier protein + Adenosine 3',5'-bisphosphate. CoA + Apo-[acyl-carrier protein] <=> Adenosine 3',5'-bisphosphate + Acyl-carrier protein (R01625, EC 2.7.8.7). Catalysed by holo-[acyl-carrier protein] synthase: acpS (HMPREF0538_21433).
- Pyruvate => (S)-2-Acetolactate. (S)-2-Acetolactate + CO2 <=> 2 Pyruvate (R00226, EC 2.2.1.6). Catalysed by acetolactate synthase I/II/III large subunit: alsS (HMPREF0538_21278).
- 5,6-Dihydrouracil <=> Uracil. 5,6-Dihydrouracil + NAD+ <=> Uracil + NADH + H+ (R00977, EC 1.3.1.1). Catalysed by dihydropyrimidine dehydrogenase (NAD+) subunit PreT: HMPREF0538_20323; dihydropyrimidine dehydrogenase (NAD+) subunit PreA: HMPREF0538_20322.
- Pantetheine => Pantetheine 4'-phosphate. ATP + Pantetheine <=> ADP + Pantetheine 4'-phosphate (R02971, EC 2.7.1.33). Catalysed by type I pantothenate kinase: coaA.
- N-((R)-Pantothenoyl)-L-cysteine => (R)-4'-Phosphopantothenoyl-L-cysteine. ATP + N-((R)-Pantothenoyl)-L-cysteine <=> ADP + (R)-4'-Phosphopantothenoyl-L-cysteine (R04391, EC 2.7.1.33). Catalysed by type I pantothenate kinase: coaA.

## Modules complete in this genome
- Coenzyme A biosynthesis, pantothenate => CoA (M00120)
